pyrimidine salvage pathway

Organism: Thellungiella parvula
Source: TparvulaCyc enzyme list, placed on PMN pathways by enzyme name (computationally predicted pathway/genome database)

Reactions in order:
1. uridine + H2O => D-ribofuranose + uracil (EC 3.2.2.3; URIDINE-NUCLEOSIDASE-RXN)
   enzyme: uridine nucleosidase, encoded by TP4G18550
   follows step 3
2. 5-phospho-α-D-ribose 1-diphosphate + uracil => diphosphate + UMP (EC 2.4.2.9; URACIL-PRIBOSYLTRANS-RXN)
   enzyme: uracil phosphoribosyltransferase, encoded by TP7G01060, TP5G08480, TP5G08500, TP7G24470, TP1G41380, TP2G16320, TP2G16640, TP6G17870
3. UMP + H2O => uridine + phosphate (EC 3.1.3.5; RXNQT-4150)
   no enzyme is linked to this step in the database
   follows step 4
4. uridine + GTP => H+ + UMP + GDP (EC 2.7.1.48; URKI-RXN)
   no enzyme is linked to this step in the database

Genes (9): TP4G18550, TP7G01060, TP5G08480, TP5G08500, TP7G24470, TP1G41380, TP2G16320, TP2G16640, TP6G17870

Identifier: PWYQT-4445
Pathway class: Pyrimidine Nucleotide Biosynthesis
Linked pathways: 5-phospho-α-D-ribose 1-diphosphate -> PRPP biosynthesis; UMP -> UMP biosynthesis I

Summary (from the reference record of this pathway):
General background: Pyrimidine nucleotide are essential compounds required in a plethora of metabolic events that ensure normal growth, development and reproduction of plants [PMID 16669783]. As true for the nucleotides fabricated in the superpathway of purine nucleotides de novo biosynthesis I pyrimidines are produced in a energy consuming biosynthetic pathway (see UMP biosynthesis), hence plants have developed ways to recycle nucleosides and components in metabolic low-cost pathways such as in the pyrimidine salvage pathway (this pathway). It appears that a tight correlation exists in plants which connects pyrimidine de novo biosynthesis and salvage pathway in a coordinately regulated manner [PMID 15820655]. When cells are at rest the demand for nucleotides can be generally satisfied by reusing preformed nucleosides and bases through the corresponding salvage pathways. It has also been reported that in time of high requisition such as germination, pollen tube growth, flowering, and seed set the salvage pathway appears to be the preferred source for nucleotide production during the first few hours which only later on switches over to the de novo biosynthesis of pyrimidine nucleotides [PMID 14977572]. About the pathway: Uridine 5'-monophosphate (UMP) is the end product of the de novo biosynthesis. UMP can be recycled via two compounds involved in pyrimidine metabolism, i.e. the base uracil and the nucleoside uridine. Uracil is the only base that can be directly reused whereas pyrimidine nucleosides such as uridine and cytidine are restored to their corresponding nucleotides UMP and CMP, respectively [PMID 5075284]. The only enzyme that has been functionally characterized in the Arabidopsis pathway is the bi-functional uridine kinase/ uracil phosphoribosyltransferase (AtUK/UPRT1). The uridine kinase activity was found in the N-terminal region of the gene whereas the uracil phosphoribosyltransferase activity was located in the C-terminal region. The molecular function of UK, i.e. catalyzing the formation of uridine 5'-monophosphate (UMP) from uridine and adenine 5'-triphosphate (ATP) and UPRT, i.e. catalyzing the formation of UMP from uracil and phosphoribosyl-α-1-pyrophosphate (PRPP), respectively was confirmed in mutants and double mutants of E. coli [PMID 17143579]. It has been shown that certain enzymes involved in salvage pathways e.g. uracil phosphoribosyltransferase (UPRT) exist in small gene families in plants with the isoforms being differentially expressed either in the cytosol or plastids [PMID 15806101] [PMID 14593172]. The two other enzymes of the Arabidopsis pyrimidine salvage pathway, i.e. the pyrimidin specific 5'-nucleotidase (EC 3.1.3.5) and the uridine nucleosidase (EC 3.2.2.3) have not yet been cloned and remain to be characterized.
